Sphingolipid metabolism in Theileria annulata strain Ankara
Subsystem of Path2Models BMID000000141735, a genome-scale metabolic model of Theileria annulata strain Ankara. It holds 3 reactions and 1 gene.
The model assigns no subsystems; reactions are grouped by the KEGG pathway of their KEGG reaction, so a group may be only a fragment of its pathway. Arrows are two-way because the pipeline did not curate directions.

- H(+) + CMP + N-acyl-sphingosylphosphocholine <-> N-acylsphingosine + CDP-choline(1-) in the intracellular. CDP-choline:N-acylsphingosine cholinephosphotransferase (EC 2.7.8.3), encoded by TA09680. KEGG R01891.
- H2O + N-acyl-sphingosylphosphocholine <-> H(+) + N-acylsphingosine + choline phosphate in the intracellular. Sphingomyelin cholinephosphohydrolase (EC 3.1.4.12, 3.1.4.3), encoded by TA09680. KEGG R02541.
- N-acylsphingosine + a 1,2-diacyl-sn-glycero-3-phosphocholine <-> N-acyl-sphingosylphosphocholine + 1,2-diacyl-sn-glycerol in the intracellular. ceramide:phosphatidylcholine cholinephosphotransferase (EC 2.7.8.27, 2.7.8.3), encoded by TA09680. KEGG R08969.